A KEGG organism pathway
Organism: Micromonas commoda (Eukaryotes > Plants > Green algae > Mamiellophyceae)
Derived from the reference map by orthology, which does not show that the pathway is active here.

Genes:
LHCA1 (MICPUN_104693): chlorophyll a/b-binding protein, psi-associated, chloroplast precursor [K08907]
LHCA5 (MICPUN_55391): chlorophyll a/b-binding protein, chloroplast precursor [K08907]
LHCP4 (MICPUN_93465): prasinophyte specific light harvesting complex protein, chloroplast precursor [K08907]
LHCA4 (MICPUN_104964): chlorophyll a/b-binding protein, psi-associated, chloroplast precursor [K08908]
LHCA2 (MICPUN_54950): chlorophyll a/b-binding protein, chloroplast precursor [K08908]
LHCA3 (MICPUN_90394): chlorophyll a/b-binding protein, psi-associated, chloroplast precursor [K08909]
LHCA (MICPUN_104821): chlorophyll a/b-binding protein, psi-associated, chloroplast precursor [K08911]
LHCP1 (MICPUN_113648): prasinophyte specific chlorophyll a/b-binding protein, chloroplast precursor [K08912]
LHCP2.7 (MICPUN_104750): prasinophyte specific chlorophyll a/b-binding protein [K08915]
LHCP2.3 (MICPUN_104840): prasinophyte specific chlorophyll a/b-binding protein [K08915]
LHCP2.1 (MICPUN_104889): prasinophyte specific chlorophyll a/b-binding protein, chloroplast precuror [K08915]
MICPUN_104895: prasinophyte specific chlorophyll a/b-binding protein, chloroplast precursor [K08915]
LHCP2.5 (MICPUN_113644): prasinophyte specific chlorophyll a/b-binding protein, chloroplast precursor [K08915]
LHCP2.6 (MICPUN_56050): prasinophyte specific chlorophyll a/b-binding protein, chloroplast precursor [K08915]
LHCB4 (MICPUN_92498): chlorophyll a/b-binding protein CP29, chloroplast precursor [K08915]
LHCP2.2 (MICPUN_96389): prasinophyte specific chlorophyll a/b-binding protein, chloroplast precursor [K08915]
LHCB5 (MICPUN_95759): chlorophyll a/b-binding protein CP26, chloroplast precursor [K08916]
LHCQ (MICPUN_82194): chlorophyll a/b-binding protein [K14172]

Name of this pathway: Photosynthesis - antenna proteins - Micromonas commoda
KEGG pathway mis00196
Class: Metabolism > Energy metabolism

The chlorophyll-binding subunits of photosystems I and II are internal antenna light-harvesting proteins of oxygenic photosynthesis. The antenna proteins that exist in phycobilisomes in cyanobacteria and light-harvesting chlorophyll protein complexes in green plants act as peripheral antenna systems, enabling more efficient absorption of light energy.
